Organism: Pradoshia eiseniae. Proteins placed by automatic annotation (unreviewed entries).

Sub-pathway: 1-deoxy-D-xylulose 5-phosphate from D-glyceraldehyde 3-phosphate and pyruvate
Step 1 of 1: 1-deoxy-D-xylulose-5-phosphate synthase (EC 2.2.1.7). Genes: dxs (CYL18_01320, A0A2S7N5C8)
  D-glyceraldehyde 3-phosphate + pyruvate + H(+) = 1-deoxy-D-xylulose 5-phosphate + CO2 [RHEA:12605]

Pathway: 1-deoxy-D-xylulose 5-phosphate biosynthesis (metabolic intermediate biosynthesis) in Pradoshia eiseniae.
